CDP-diacylglycerol biosynthesis in Vibrio albus

Class: Phospholipid metabolism. Proteins placed by automatic annotation (unreviewed entries).

Sub-pathway: CDP-diacylglycerol from sn-glycerol 3-phosphate
Step 1 of 3: glycerol-3-phosphate 1-O-acyltransferase (EC 2.3.1.15). Genes: plsB (DI392_18455, A0A2U3B564)
  sn-glycerol 3-phosphate + an acyl-CoA = a 1-acyl-sn-glycero-3-phosphate + CoA [RHEA:15325]
Step 2 of 3: 1-acylglycerol-3-phosphate O-acyltransferase (EC 2.3.1.51). Genes: DI392_08505 (A0A2U3B9P0)
  a 1-acyl-sn-glycero-3-phosphate + an acyl-CoA = a 1,2-diacyl-sn-glycero-3-phosphate + CoA [RHEA:19709]
Step 3 of 3: phosphatidate cytidylyltransferase (EC 2.7.7.41). Genes: DI392_04985 (A0A2U3BCF9)
  a 1,2-diacyl-sn-glycero-3-phosphate + CTP + H(+) = a CDP-1,2-diacyl-sn-glycerol + diphosphate [RHEA:16229]
